A KEGG organism pathway
Organism: Superficieibacter sp. HKU1 (Prokaryotes > Bacteria > Enterobacteria > Superficieibacter)
The steps and any description are KEGG's general ones. This genome's genes are matched to them by orthology.

[Reactions]
* Trinitrotoluene => 4-Hydroxylamino-2,6-dinitrotoluene. Trinitrotoluene + 2 NADPH + 2 H+ <=> 4-Hydroxylamino-2,6-dinitrotoluene + 2 NADP+ + H2O (R08014, EC 1.-.-.-). Catalysed by nitroreductase: nfsA (P0H77_08360); nitroreductase / dihydropteridine reductase: nfsB (P0H77_06835); N-ethylmaleimide reductase: P0H77_11765.
* 2,4-Diamino-6-nitrotoluene <=> 2,4-Diamino-6-hydroxylaminotoluene (R08034, EC 1.12.99.6). Catalysed by hydrogenase large subunit: hybC (P0H77_19070); hydrogenase small subunit: hybO (P0H77_19055).
* Trinitrotoluene => 4-Hydroxylamino-2,6-dinitrotoluene. Trinitrotoluene + 2 NADH + 2 H+ <=> 4-Hydroxylamino-2,6-dinitrotoluene + 2 NAD+ + H2O (R08017, EC 1.-.-.-). Catalysed by nitroreductase: nfsA; nitroreductase / dihydropteridine reductase: nfsB; N-ethylmaleimide reductase: P0H77_11765.
* Trinitrotoluene => 2-Hydroxylamino-4,6-dinitrotoluene. Trinitrotoluene + 2 NADH + 2 H+ <=> 2-Hydroxylamino-4,6-dinitrotoluene + 2 NAD+ + H2O (R08042, EC 1.-.-.-). Catalysed by nitroreductase: nfsA; nitroreductase / dihydropteridine reductase: nfsB; N-ethylmaleimide reductase: P0H77_11765.

This pathway is Nitrotoluene degradation - Superficieibacter sp. HKU1.
KEGG pathway supe00633
Class: Metabolism > Xenobiotics biodegradation and metabolism
